Ribosome - Photobacterium damselae subsp. damselae
KEGG pathway pds03010
Organism: Photobacterium damselae subsp. damselae (Prokaryotes > Bacteria > other Gammaproteobacteria > Photobacterium)
Projected from a reference pathway through KEGG orthologs, so not all of it need apply to this organism.
Class: Genetic Information Processing > Translation

## Genes
* CAY62_00250: 16S ribosomal RNA [K01977]
* CAY62_00275: 16S ribosomal RNA [K01977]
* CAY62_00300: 16S ribosomal RNA [K01977]
* CAY62_00325: 16S ribosomal RNA [K01977]
* CAY62_01090: 16S ribosomal RNA [K01977]
* CAY62_01615: 16S ribosomal RNA [K01977]
* CAY62_02510: 16S ribosomal RNA [K01977]
* CAY62_10925: 16S ribosomal RNA [K01977]
* CAY62_11350: 16S ribosomal RNA [K01977]
* CAY62_12750: 16S ribosomal RNA [K01977]
* CAY62_14045: 16S ribosomal RNA [K01977]
* CAY62_14060: 16S ribosomal RNA [K01977]
* CAY62_14505: 16S ribosomal RNA [K01977]
* CAY62_14520: 16S ribosomal RNA [K01977]
* CAY62_14550: 16S ribosomal RNA [K01977]
* CAY62_00265: 23S ribosomal RNA [K01980]
* CAY62_00290: 23S ribosomal RNA [K01980]
* CAY62_00315: 23S ribosomal RNA [K01980]
* CAY62_00340: 23S ribosomal RNA [K01980]
* CAY62_01095: 23S ribosomal RNA [K01980]
* CAY62_01620: 23S ribosomal RNA [K01980]
* CAY62_02535: 23S ribosomal RNA [K01980]
* CAY62_10905: 23S ribosomal RNA [K01980]
* CAY62_11335: 23S ribosomal RNA [K01980]
* CAY62_12730: 23S ribosomal RNA [K01980]
* CAY62_14030: 23S ribosomal RNA [K01980]
* CAY62_14055: 23S ribosomal RNA [K01980]
* CAY62_14510: 23S ribosomal RNA [K01980]
* CAY62_14540: 23S ribosomal RNA [K01980]
* CAY62_14570: 23S ribosomal RNA [K01980]
* rrf (CAY62_00270): 5S ribosomal RNA [K01985]
* rrf (CAY62_00295): 5S ribosomal RNA [K01985]
* rrf (CAY62_00320): 5S ribosomal RNA [K01985]
* rrf (CAY62_00345): 5S ribosomal RNA [K01985]
* rrf (CAY62_01100): 5S ribosomal RNA [K01985]
* rrf (CAY62_01625): 5S ribosomal RNA [K01985]
* rrf (CAY62_02540): 5S ribosomal RNA [K01985]
* rrf (CAY62_02545): 5S ribosomal RNA [K01985]
* rrf (CAY62_10900): 5S ribosomal RNA [K01985]
* rrf (CAY62_11330): 5S ribosomal RNA [K01985]
* rrf (CAY62_12715): 5S ribosomal RNA [K01985]
* rrf (CAY62_12725): 5S ribosomal RNA [K01985]
* rrf (CAY62_14025): 5S ribosomal RNA [K01985]
* rrf (CAY62_14050): 5S ribosomal RNA [K01985]
* rrf (CAY62_14515): 5S ribosomal RNA [K01985]
* rrf (CAY62_14545): 5S ribosomal RNA [K01985]
* rrf (CAY62_14575): 5S ribosomal RNA [K01985]
* CAY62_08215: 30S ribosomal protein S1 [K02945]
* CAY62_11100: 30S ribosomal protein S2 [K02967]
* CAY62_12925: 30S ribosomal protein S3 [K02982]
* CAY62_12835: 30S ribosomal protein S4 [K02986]
* CAY62_12870: 30S ribosomal protein S5 [K02988]
* CAY62_00935: 30S ribosomal protein S6 [K02990]
* CAY62_12975: 30S ribosomal protein S7 [K02992]
* CAY62_12885: 30S ribosomal protein S8 [K02994]
* CAY62_12400: 30S ribosomal protein S9 [K02996]
* CAY62_12960: 30S ribosomal protein S10 [K02946]
* CAY62_12840: 30S ribosomal protein S11 [K02948]
* CAY62_12980: 30S ribosomal protein S12 [K02950]
* CAY62_12845: 30S ribosomal protein S13 [K02952]
* CAY62_12890: 30S ribosomal protein S14 [K02954]
* CAY62_02105: 30S ribosomal protein S15 [K02956]
* CAY62_11435: 30S ribosomal protein S16 [K02959]
* CAY62_12910: 30S ribosomal protein S17 [K02961]
* CAY62_00945: 30S ribosomal protein S18 [K02963]
* CAY62_12935: 30S ribosomal protein S19 [K02965]
* CAY62_01970: 30S ribosomal protein S20 [K02968]
* CAY62_01360: 30S ribosomal protein S21 [K02970]
* CAY62_00445: 50S ribosomal protein L1 [K02863]
* CAY62_12940: 50S ribosomal protein L2 [K02886]
* CAY62_12955: 50S ribosomal protein L3 [K02906]
* CAY62_12950: 50S ribosomal protein L4 [K02926]
* CAY62_12895: 50S ribosomal protein L5 [K02931]
* CAY62_12880: 50S ribosomal protein L6 [K02933]
* CAY62_00950: 50S ribosomal protein L9 [K02939]
* CAY62_00450: 50S ribosomal protein L10 [K02864]
* CAY62_00440: 50S ribosomal protein L11 [K02867]
* CAY62_00455: 50S ribosomal protein L7/L12 [K02935]
* CAY62_12405: 50S ribosomal protein L13 [K02871]
* CAY62_12905: 50S ribosomal protein L14 [K02874]
* CAY62_12860: 50S ribosomal protein L15 [K02876]
* CAY62_12920: 50S ribosomal protein L16 [K02878]
* CAY62_12825: 50S ribosomal protein L17 [K02879]
* CAY62_12875: 50S ribosomal protein L18 [K02881]
* CAY62_11420: 50S ribosomal protein L19 [K02884]
* CAY62_05180: 50S ribosomal protein L20 [K02887]
* CAY62_01190: 50S ribosomal protein L21 [K02888]
* CAY62_12930: 50S ribosomal protein L22 [K02890]
* CAY62_12945: 50S ribosomal protein L23 [K02892]
* CAY62_12900: 50S ribosomal protein L24 [K02895]
* CAY62_06085: 50S ribosomal protein L25 [K02897]
* CAY62_01195: 50S ribosomal protein L27 [K02899]
* CAY62_13500: 50S ribosomal protein L28 [K02902]
* CAY62_12915: 50S ribosomal protein L29 [K02904]
* CAY62_12865: 50S ribosomal protein L30 [K02907]
* CAY62_10975: 50S ribosomal protein L31 [K02909]
* CAY62_13255: 50S ribosomal protein L31 [K02909]
* CAY62_08960: 50S ribosomal protein L32 [K02911]
* CAY62_13495: 50S ribosomal protein L33 [K02913]
* CAY62_14190: 50S ribosomal protein L34 [K02914]
* CAY62_05175: 50S ribosomal protein L35 [K02916]
* CAY62_10970: 50S ribosomal protein L36 [K02919]
* CAY62_12850: 50S ribosomal protein L36 [K02919]
